A KEGG organism pathway
Organism: Meriones unguiculatus (Mongolian gerbil) (Eukaryotes > Animals > Mammals > Rodents)
Derived from the reference map by orthology, which does not show that the pathway is active here.

Interactions and regulation (reference wiring, genes placed by orthology):
- UDP-N-acetyl-alpha-D-glucosamine activates Camk2d group (Camk2d, Camk2b, Camk2a, Camk2g), Tnni3 and Pln.
- UDP-N-acetyl-alpha-D-glucosamine inhibits Sp1.
- Camk2d group activates Ryr2.
- Sp1 indirectly activates Atp2a3/Atp2a2/Atp2a1.
- Prkcb indirectly activates Nfkb1/Rela.
- Nfkb1/Rela induces expression of Mmp2/Mmp9, Col1a2 group (Col1a2, Col1a1, Col3a1, 110549915 [COL1A]) and Tgfb1/Tgfb2/Tgfb3.
- Nfkb1/Rela indirectly activates Agt, Ren and 110544703 [CMA1]/110565884 [CMA1].
- [Protein]-N(epsilon)-(carboxymethyl)lysine/[Protein]-N(epsilon)-(carboxyethyl)lysine/[Protein]-pyrraline indirectly activates Nfkb1/Rela.
- [Protein]-N(epsilon)-(carboxymethyl)lysine/[Protein]-N(epsilon)-(carboxyethyl)lysine/[Protein]-pyrraline activates Ager.
- Ager indirectly activates Mapk14 group (Mapk14, Mapk13, Mapk11, Mapk12), the complex of Cybb + 110545249 [CYBA] + Ncf1 + Ncf2 + Rac1/Rac2 + Ncf4, Nfkb1/Rela and Mapk8/Mapk9/Mapk10.
- Ren activates Angiotensin I.
- Hydrogen peroxide/Superoxide indirectly activates Nfkb1/Rela.
- 110544703 [CMA1]/110565884 [CMA1] activates Angiotensin II.
- Agtr1/110539373 [AGTR1] indirectly activates the complex of Cybb + 110545249 [CYBA] + Ncf1 + Ncf2 + Rac1/Rac2 + Ncf4.
- Fatty acid activates Ppara.
- Ppara induces expression of Cpt1b, Pdk2/Pdk4/Pdk3 and Cd36.
- Pten inhibits Phosphatidylinositol-3,4,5-trisphosphate by dephosphorylation.
- Phosphatidylinositol-3,4,5-trisphosphate activates Akt2/Akt1/Akt3.
- Akt2/Akt1/Akt3 indirectly activates Mtor.
- Akt2/Akt1/Akt3 activates Tbc1d4 by phosphorylation.
- Akt2/Akt1/Akt3 has lost its interaction with Gsk3b.
- Gsk3b inhibits Gys1/Gys2 by phosphorylation.
- Gys1/Gys2 activates Starch.
- N-Acylsphingosine activates Prkca/Prkcd, Ptpa, Ppp1cc/Ppp1cb/Ppp1ca, Ctsd and Prkcz.
- Prkca/Prkcd inhibits Irs1 by phosphorylation.
- Irs1 has lost its interaction with Pik3cd group (Pik3cd, Pik3ca, Pik3cb, Pik3r1, Pik3r2, Pik3r3).
- Pik3cd group has lost its interaction with Phosphatidylinositol-3,4,5-trisphosphate.
- Pdk2/Pdk4/Pdk3 inhibits Pdha2/Pdha1/Pdhb.
- Hydrogen peroxide activates Vdac1 group (Vdac1, Vdac2, Vdac3, Slc25a4, Slc25a5, Slc25a31, Ppif).
- Hydrogen peroxide/Superoxide indirectly activates Prkca/Prkcb/Prkcg.
- Prkca/Prkcb/Prkcg indirectly inhibits Nos3.
- Nos3 activates Nitric oxide.
- UDP-N-acetyl-alpha-D-glucosamine inhibits Nos3.
- Parp1 inhibits Gapdh/110550214 [GAPDH]/110556344 [GAPDH].
- Tgfb1/Tgfb2/Tgfb3 activates Tgfbr1/Tgfbr2.
- Tgfbr1/Tgfbr2 activates Smad2/Smad3.
- Smad2/Smad3 induces expression of Tgfb1/Tgfb2/Tgfb3, Col1a2 group and Mmp2/Mmp9.
- 110547034 [ACE]/110547055 [ACE] activates Angiotensin II.
- Angiotensin II activates Agtr1/110539373 [AGTR1].
- Agtr1/110539373 [AGTR1] indirectly activates Plcb1 group (Plcb1, Plcb3, Plcb2, 110563159 [PLCB]).
- D-Glucose indirectly activates Prkcb.
- Prkcb indirectly activates Tgfb1/Tgfb2/Tgfb3, Col1a2 group and Mmp2/Mmp9.
- Diacylglycerol activates Plcb1 group and Prkcb.
- D-Glucose indirectly inhibits G6pd.
- G6pd has lost its interaction with NADPH.
- Gsr has lost its interaction with Glutathione.

Genes:
- Slc2a1 (110547453): solute carrier family 2, facilitated glucose transporter member 1 [K07299]
- Slc2a4 (110555123): solute carrier family 2, facilitated glucose transporter member 4 [K07191]
- Gfpt1 (110563681): glutamine--fructose-6-phosphate aminotransferase [isomerizing] 1 [K00820; EC 2.6.1.16]
- Gfpt2 (110557395): glutamine--fructose-6-phosphate aminotransferase [isomerizing] 2 [K00820; EC 2.6.1.16]
- Camk2d (110565513): calcium/calmodulin-dependent protein kinase type II subunit delta isoform X1 [K04515; EC 2.7.11.17]
- Camk2b (110546095): calcium/calmodulin-dependent protein kinase type II subunit beta isoform X8 [K04515; EC 2.7.11.17]
- Camk2a (110546686): calcium/calmodulin-dependent protein kinase type II subunit alpha isoform X3 [K04515; EC 2.7.11.17]
- Camk2g (110551996): calcium/calmodulin-dependent protein kinase type II subunit gamma isoform X2 [K04515; EC 2.7.11.17]
- Tnni3 (110561052): troponin I, cardiac muscle isoform X1 [K12044]
- Ryr2 (110564137): ryanodine receptor 2 [K04962]
- Pln (110557538): cardiac phospholamban [K05852]
- Atp2a3 (110559262): sarcoplasmic/endoplasmic reticulum calcium ATPase 3 [K05853; EC 7.2.2.10]
- Atp2a2 (110545322): sarcoplasmic/endoplasmic reticulum calcium ATPase 2 [K05853; EC 7.2.2.10]
- Atp2a1 (110547949): sarcoplasmic/endoplasmic reticulum calcium ATPase 1 isoform X1 [K05853; EC 7.2.2.10]
- Sp1 (110552322): transcription factor Sp1 isoform X1 [K04684]
- Agt (110555411): angiotensinogen isoform X3 [K09821]
- Ren (110546748): renin [K01380; EC 3.4.23.15]
- 110544703: mast cell protease 2 [K01329; EC 3.4.21.39]
- 110565884: mast cell protease 1 [K01329; EC 3.4.21.39]
- Prkcb (110559612): protein kinase C beta type isoform X1 [K19662; EC 2.7.11.13]
- Ager (110565392): advanced glycosylation end product-specific receptor isoform X1 [K19722]
- Cybb (110565013): cytochrome b-245 heavy chain [K21421; EC 1.-.-.-]
- Ncf1 (110554210): neutrophil cytosol factor 1 [K08011]
- 110545249: cytochrome b-245 light chain [K08009]
- Ncf2 (110546192): neutrophil cytosol factor 2 [K08010]
- Ncf4 (110548463): neutrophil cytosol factor 4 [K08012]
- Rac1 (110557417): ras-related C3 botulinum toxin substrate 1 isoform X1 [K04392]
- Rac2 (110548466): ras-related C3 botulinum toxin substrate 2 [K07860]
- 110539373: type-1 angiotensin II receptor [K04166]
- Agtr1 (110563019): type-1 angiotensin II receptor [K04166]
- Nfkb1 (110558602): nuclear factor NF-kappa-B p105 subunit isoform X2 [K02580]
- Rela (110549347): transcription factor p65 isoform X1 [K04735]
- Mapk14 (110546562): mitogen-activated protein kinase 14 isoform X1 [K04441; EC 2.7.11.24]
- Mapk13 (110546585): mitogen-activated protein kinase 13 [K04441; EC 2.7.11.24]
- Mapk11 (110549680): mitogen-activated protein kinase 11 isoform X1 [K04441; EC 2.7.11.24]
- Mapk12 (110549673): mitogen-activated protein kinase 12 [K04441; EC 2.7.11.24]
- Mapk8 (110552285): mitogen-activated protein kinase 8 isoform X1 [K04440; EC 2.7.11.24]
- Mapk9 (110557386): mitogen-activated protein kinase 9 isoform X1 [K04440; EC 2.7.11.24]
- Mapk10 (110562875): mitogen-activated protein kinase 10 isoform X1 [K04440; EC 2.7.11.24]
- Mmp2 (110545189): 72 kDa type IV collagenase [K01398; EC 3.4.24.24]
- Mmp9 (110549307): matrix metalloproteinase-9 isoform X1 [K01403; EC 3.4.24.35]
- 110549915: collagen alpha-1(I) chain-like [K06236]
- Col1a2 (110556868): collagen alpha-2(I) chain [K06236]
- Col1a1 (110551201): collagen alpha-1(I) chain [K06236]
- Col3a1 (110555037): collagen alpha-1(III) chain [K19720]
- Tgfb1 (110561197): transforming growth factor beta-1 proprotein [K13375]
- Tgfb2 (110549244): transforming growth factor beta-2 proprotein isoform X2 [K13376]
- Tgfb3 (110558214): transforming growth factor beta-3 proprotein [K13377]
- Cd36 (110564451): platelet glycoprotein 4 [K06259]
- Ppara (110545043): peroxisome proliferator-activated receptor alpha isoform X2 [K07294]
- Cpt1b (110549670): carnitine O-palmitoyltransferase 1, muscle isoform [K19523; EC 2.3.1.21]
- Pdk2 (110551207): pyruvate dehydrogenase kinase, isozyme 2 isoform X1 [K00898; EC 2.7.11.2]
- Pdk4 (110559643): pyruvate dehydrogenase kinase, isozyme 4 [K00898; EC 2.7.11.2]
- Pdk3 (110564184): pyruvate dehydrogenase kinase, isozyme 3 isoform X1 [K00898; EC 2.7.11.2]
- Prkca (110555335): protein kinase C alpha type [K02677; EC 2.7.11.13]
- Prkcd (110547587): protein kinase C delta type [K06068; EC 2.7.11.13]
- Ptpa (110556442): serine/threonine-protein phosphatase 2A activator isoform X1 [K17605]
- Ppp1cc (110545313): serine/threonine-protein phosphatase PP1-gamma catalytic subunit [K06269; EC 3.1.3.16]
- Ppp1cb (110554524): serine/threonine-protein phosphatase PP1-beta catalytic subunit [K06269; EC 3.1.3.16]
- Ppp1ca (110560352): serine/threonine-protein phosphatase PP1-alpha catalytic subunit [K06269; EC 3.1.3.16]
- Ctsd (110546566): cathepsin D [K01379; EC 3.4.23.5]
- Prkcz (110559875): protein kinase C zeta type isoform X3 [K18952; EC 2.7.11.13]
- Cpt2 (110563903): carnitine O-palmitoyltransferase 2, mitochondrial [K08766; EC 2.3.1.21]
- Ins (110547298): insulin [K04526]
- Irs1 (110547502): insulin receptor substrate 1 isoform X1 [K16172]
- Pik3cd (110565112): phosphatidylinositol 4,5-bisphosphate 3-kinase catalytic subunit delta isoform isoform X1 [K00922; EC 2.7.1.153]
- Pik3ca (110556252): phosphatidylinositol 4,5-bisphosphate 3-kinase catalytic subunit alpha isoform [K00922; EC 2.7.1.153]
- Pik3cb (110548394): phosphatidylinositol 4,5-bisphosphate 3-kinase catalytic subunit beta isoform isoform X1 [K00922; EC 2.7.1.153]
- Pik3r1 (110553683): phosphatidylinositol 3-kinase regulatory subunit alpha isoform X1 [K02649]
- Pik3r2 (110549145): phosphatidylinositol 3-kinase regulatory subunit beta [K02649]
- Pik3r3 (110563512): phosphatidylinositol 3-kinase regulatory subunit gamma isoform X1 [K02649]
- Pten (110561175): phosphatidylinositol 3,4,5-trisphosphate 3-phosphatase and dual-specificity protein phosphatase PTEN [K01110; EC 3.1.3.16, 3.1.3.48, 3.1.3.67]
- Akt2 (110556719): RAC-beta serine/threonine-protein kinase isoform X1 [K04456; EC 2.7.11.1]
- Akt1 (110558966): RAC-alpha serine/threonine-protein kinase [K04456; EC 2.7.11.1]
- Akt3 (110564898): RAC-gamma serine/threonine-protein kinase isoform X1 [K04456; EC 2.7.11.1]
- Mtor (110548161): serine/threonine-protein kinase mTOR [K07203; EC 2.7.11.1]
- Gsk3b (110555390): glycogen synthase kinase-3 beta isoform X4 [K03083; EC 2.7.11.26]
- Gys1 (110560640): glycogen [starch] synthase, muscle [K00693; EC 2.4.1.11]
- Gys2 (110562176): glycogen [starch] synthase, liver isoform X3 [K00693; EC 2.4.1.11]
- Tbc1d4 (110554366): TBC1 domain family member 4 isoform X6 [K17902]
- Mpc1l (110544867): mitochondrial pyruvate carrier 1-like protein [K22138]
- Mpc1 (110564991): mitochondrial pyruvate carrier 1 [K22138]
- Mpc2 (110545171): mitochondrial pyruvate carrier 2 [K22139]
- Pdha2 (110540704): pyruvate dehydrogenase E1 component subunit alpha, testis-specific form, mitochondrial [K00161; EC 1.2.4.1]
- Pdha1 (110540250): pyruvate dehydrogenase E1 component subunit alpha, somatic form, mitochondrial [K00161; EC 1.2.4.1]
- Pdhb (110554623): pyruvate dehydrogenase E1 component subunit beta, mitochondrial [K00162; EC 1.2.4.1]
- ND1 (18129817): NADH dehydrogenase subunit 1 [K03878; EC 7.1.1.2]
- ND2 (18129806): NADH dehydrogenase subunit 2 [K03879; EC 7.1.1.2]
- ND3 (18129811): NADH dehydrogenase subunit 3 [K03880; EC 7.1.1.2]
- ND4 (18129813): NADH dehydrogenase subunit 4 [K03881; EC 7.1.1.2]
- ND4L (18129812): NADH dehydrogenase subunit 4L [K03882; EC 7.1.1.2]
- ND5 (18129814): NADH dehydrogenase subunit 5 [K03883; EC 7.1.1.2]
- ND6 (18129815): NADH dehydrogenase subunit 6 [K03884; EC 7.1.1.2]
- Ndufv1 (110547204): NADH dehydrogenase [ubiquinone] flavoprotein 1, mitochondrial [K03942; EC 7.1.1.2]
- Ndufv2 (110544152): NADH dehydrogenase [ubiquinone] flavoprotein 2, mitochondrial isoform X1 [K03943; EC 7.1.1.2]
- 110554348: NADH dehydrogenase (ubiquinone) flavoprotein 3 [K03944]
- Ndufv3 (110553314): NADH dehydrogenase [ubiquinone] flavoprotein 3, mitochondrial isoform X2 [K03944]
- Ndufa1 (110563820): NADH dehydrogenase [ubiquinone] 1 alpha subcomplex subunit 1 [K03945]
- 110548267: NADH dehydrogenase (ubiquinone) 1 alpha subcomplex subunit 1 [K03945]
- 110560771: NADH dehydrogenase (ubiquinone) 1 alpha subcomplex subunit 1 [K03945]
- Ndufa2 (110557374): NADH dehydrogenase [ubiquinone] 1 alpha subcomplex subunit 2 [K03946]
- Ndufa3 (110556000): NADH dehydrogenase [ubiquinone] 1 alpha subcomplex subunit 3 [K03947]
- 110566751: NADH dehydrogenase (ubiquinone) 1 alpha subcomplex subunit 3 [K03947]
- 132649951: NADH dehydrogenase (ubiquinone) 1 alpha subcomplex subunit 3 [K03947]
- Coxfa4 (110565792): cytochrome c oxidase subunit NDUFA4 [K03948]
- Coxfa4l2 (110561559): NADH dehydrogenase [ubiquinone] 1 alpha subcomplex subunit 4-like 2 [K03948]
- Ndufa5 (110549558): NADH dehydrogenase [ubiquinone] 1 alpha subcomplex subunit 5 [K03949]
- 110542118: NADH dehydrogenase (ubiquinone) 1 alpha subcomplex subunit 5 [K03949]
- Ndufa6 (110554107): NADH dehydrogenase [ubiquinone] 1 alpha subcomplex subunit 6 [K03950]
- Ndufa7 (110558125): NADH dehydrogenase [ubiquinone] 1 alpha subcomplex subunit 7 isoform X1 [K03951]
- Ndufa8 (110541122): NADH dehydrogenase [ubiquinone] 1 alpha subcomplex subunit 8 [K03952]
- Ndufa9 (110545555): NADH dehydrogenase [ubiquinone] 1 alpha subcomplex subunit 9, mitochondrial [K03953]
- Ndufa10 (110545748): NADH dehydrogenase [ubiquinone] 1 alpha subcomplex subunit 10, mitochondrial [K03954]
- Ndufab1 (110550637): acyl carrier protein, mitochondrial [K03955]
- 110554838: NADH dehydrogenase (ubiquinone) 1 alpha/beta subcomplex 1, acyl-carrier protein [K03955]
- Ndufa11 (110546256): NADH dehydrogenase [ubiquinone] 1 alpha subcomplex subunit 11 [K03956]
- Ndufa12 (110554924): NADH dehydrogenase [ubiquinone] 1 alpha subcomplex subunit 12 [K11352]
- Ndufa13 (110549185): NADH dehydrogenase [ubiquinone] 1 alpha subcomplex subunit 13 [K11353]
- Ndufb1 (110556444): NADH dehydrogenase [ubiquinone] 1 beta subcomplex subunit 1 isoform X1 [K03957]
- 132646281: NADH dehydrogenase (ubiquinone) 1 beta subcomplex subunit 1 [K03957]
- 132646755: NADH dehydrogenase (ubiquinone) 1 beta subcomplex subunit 1 [K03957]
- 132652734: NADH dehydrogenase (ubiquinone) 1 beta subcomplex subunit 1 [K03957]
- Ndufb2 (110545792): NADH dehydrogenase [ubiquinone] 1 beta subcomplex subunit 2, mitochondrial [K03958]
- Ndufb3 (110557661): NADH dehydrogenase [ubiquinone] 1 beta subcomplex subunit 3 [K03959]
- Ndufb4 (110565338): NADH dehydrogenase [ubiquinone] 1 beta subcomplex subunit 4 [K03960]
- Ndufb5 (110556258): NADH dehydrogenase [ubiquinone] 1 beta subcomplex subunit 5, mitochondrial [K03961]
- Ndufb6 (110561664): NADH dehydrogenase [ubiquinone] 1 beta subcomplex subunit 6 [K03962]
- Ndufb7 (110545805): NADH dehydrogenase [ubiquinone] 1 beta subcomplex subunit 7 [K03963]
- Ndufb8 (110556042): NADH dehydrogenase [ubiquinone] 1 beta subcomplex subunit 8, mitochondrial isoform X1 [K03964]
- Ndufb9 (110552437): NADH dehydrogenase [ubiquinone] 1 beta subcomplex subunit 9 isoform X1 [K03965]
- Ndufb10 (110553035): NADH dehydrogenase [ubiquinone] 1 beta subcomplex subunit 10 [K03966]
- Ndufb11 (110539398): NADH dehydrogenase [ubiquinone] 1 beta subcomplex subunit 11, mitochondrial [K11351]
- Ndufs1 (110555344): NADH-ubiquinone oxidoreductase 75 kDa subunit, mitochondrial [K03934; EC 7.1.1.2]
- Ndufs2 (110554424): NADH dehydrogenase [ubiquinone] iron-sulfur protein 2, mitochondrial isoform X2 [K03935; EC 7.1.1.2]
- Ndufs3 (110550736): NADH dehydrogenase [ubiquinone] iron-sulfur protein 3, mitochondrial [K03936; EC 7.1.1.2]
- Ndufs4 (110565491): NADH dehydrogenase [ubiquinone] iron-sulfur protein 4, mitochondrial [K03937]
- Ndufs5 (110563867): NADH dehydrogenase [ubiquinone] iron-sulfur protein 5 [K03938]
- Ndufs6 (110545374): NADH dehydrogenase [ubiquinone] iron-sulfur protein 6, mitochondrial isoform X1 [K03939]
- 110559628: NADH dehydrogenase (ubiquinone) Fe-S protein 6 [K03939]
- Ndufs7 (110551378): NADH dehydrogenase [ubiquinone] iron-sulfur protein 7, mitochondrial isoform X2 [K03940; EC 7.1.1.2]
- Ndufs8 (110547122): NADH dehydrogenase [ubiquinone] iron-sulfur protein 8, mitochondrial [K03941; EC 7.1.1.2]
- Ndufc1 (110545137): NADH dehydrogenase [ubiquinone] 1 subunit C1, mitochondrial [K03967]
- Ndufc2 (110547304): NADH dehydrogenase [ubiquinone] 1 subunit C2 [K03968]
- Sdha (110545371): succinate dehydrogenase [ubiquinone] flavoprotein subunit, mitochondrial [K00234; EC 1.3.5.1]
- Sdhb (110542105): succinate dehydrogenase [ubiquinone] iron-sulfur subunit, mitochondrial [K00235; EC 1.3.5.1]
- 110565511: succinate dehydrogenase [ubiquinone] iron-sulfur subunit, mitochondrial [K00235; EC 1.3.5.1]
- Sdhc (110554447): succinate dehydrogenase cytochrome b560 subunit, mitochondrial [K00236]
- Sdhd (110562010): succinate dehydrogenase [ubiquinone] cytochrome b small subunit, mitochondrial [K00237]
- 110558163: cytochrome b-c1 complex subunit Rieske, mitochondrial [K00411; EC 7.1.1.8]
- CYTB (18129816): cytochrome b [K00412]
- 110562123: ubiquinol-cytochrome c reductase cytochrome c1 subunit [K00413]
- 110565565: cytochrome b-c1 complex subunit 1, mitochondrial [K00414]
- 110547840: cytochrome b-c1 complex subunit 2, mitochondrial [K00415]
- 110563073: ubiquinol-cytochrome c reductase subunit 6 [K00416]
- 110541587: ubiquinol-cytochrome c reductase subunit 7 [K00417]
- 110566245: ubiquinol-cytochrome c reductase subunit 7 [K00417]
- 110548775: ubiquinol-cytochrome c reductase subunit 8 [K00418]
- 110561759: ubiquinol-cytochrome c reductase subunit 8 [K00418]
- 110546118: ubiquinol-cytochrome c reductase subunit 9 [K00419]
- 110551313: ubiquinol-cytochrome c reductase subunit 10 [K00420]
- 132652984: ubiquinol-cytochrome c reductase subunit 10 [K00420]
- COX3 (18129810): cytochrome c oxidase subunit III [K02262]
- COX1 (18129805): cytochrome c oxidase subunit I [K02256; EC 7.1.1.9]
- COX2 (18129807): cytochrome c oxidase subunit II [K02261]
- 110551144: cytochrome c oxidase subunit 4 [K02263]
- 110550097: cytochrome c oxidase subunit 4 [K02263]
- 110558544: cytochrome c oxidase subunit 5a [K02264]
- 110545438: cytochrome c oxidase subunit 5b [K02265]
- 110544616: cytochrome c oxidase subunit 5b [K02265]
- 110553739: cytochrome c oxidase subunit 6a [K02266]
- 110551006: cytochrome c oxidase subunit 6b [K02267]
- 110561068: cytochrome c oxidase subunit 6b [K02267]
- 110549789: cytochrome c oxidase subunit 6c [K02268]
- 110563852: cytochrome c oxidase subunit 6c [K02268]
- 110551767: cytochrome c oxidase subunit 7a [K02270]
- Cox7a2l (110555467): cytochrome c oxidase subunit 7a [K02270]
- 110562708: cytochrome c oxidase subunit 7a [K02270]
- 110541909: cytochrome c oxidase subunit 7b [K02271]
- 110541746: cytochrome c oxidase subunit 7b [K02271]
- 110565114: cytochrome c oxidase subunit 7b [K02271]
- 132647959: cytochrome c oxidase subunit 7b [K02271]
- 110543482: cytochrome c oxidase subunit 7b [K02271]
- 110540133: cytochrome c oxidase subunit 7c [K02272]
- 110553885: cytochrome c oxidase subunit 8 [K02273]
- 110546301: cytochrome c oxidase subunit 8 [K02273]
- 110551609: cytochrome c oxidase subunit 8 [K02273]
- 110562020: cytochrome c oxidase subunit 8 [K02273]
- Atp5f1a (110553531): ATP synthase subunit alpha, mitochondrial [K02132]
- Atp5f1b (110548986): ATP synthase subunit beta, mitochondrial [K02133; EC 7.1.2.2]
- Atp5f1c (110545613): ATP synthase subunit gamma, mitochondrial isoform X1 [K02136]
- Atp5f1d (110551379): ATP synthase subunit delta, mitochondrial [K02134]
- Atp5f1e (110556817): ATP synthase subunit epsilon, mitochondrial [K02135]
- ATP6 (18129809): ATP synthase F0 subunit 6 [K02126]
- Atp5pb (110562102): ATP synthase F(0) complex subunit B1, mitochondrial [K02127]
- Atp5mc3 (110556580): ATP synthase F(0) complex subunit C3, mitochondrial [K02128]
- Atp5mc1 (110553412): ATP synthase F(0) complex subunit C1, mitochondrial [K02128]
- Atp5mc2 (110552332): ATP synthase F(0) complex subunit C2, mitochondrial [K02128]
- 110539874: F-type H+-transporting ATPase subunit c [K02128]
- 110559331: F-type H+-transporting ATPase subunit c [K02128]
- Atp5pd (110547691): ATP synthase subunit d, mitochondrial [K02138]
- Atp5po (110542169): ATP synthase subunit O, mitochondrial [K02137]
- Atp5pf (110565199): ATP synthase-coupling factor 6, mitochondrial [K02131]
- ATP8 (18129808): ATP synthase F0 subunit 8 [K02125]
- Vdac1 (110549632): voltage-dependent anion-selective channel protein 1 [K05862]
- Vdac2 (110548867): voltage-dependent anion-selective channel protein 2 [K15040]
- Vdac3 (110556618): voltage-dependent anion-selective channel protein 3 [K15041]
- Slc25a4 (110556812): ADP/ATP translocase 1 [K05863]
- Slc25a5 (110566446): ADP/ATP translocase 2 [K05863]
- Slc25a31 (110566972): ADP/ATP translocase 4 [K05863]
- Ppif (110565488): peptidyl-prolyl cis-trans isomerase F, mitochondrial isoform X2 [K09565; EC 5.2.1.8]
- Prkcg (110556016): protein kinase C gamma type [K19663; EC 2.7.11.13]
- Nos3 (110562552): nitric oxide synthase 3 isoform X1 [K13242; EC 1.14.13.39]
- Gapdh (110548566): glyceraldehyde-3-phosphate dehydrogenase [K00134; EC 1.2.1.12]
- 110550214: glyceraldehyde-3-phosphate dehydrogenase-like [K00134; EC 1.2.1.12]
- 110556344: glyceraldehyde-3-phosphate dehydrogenase-like [K00134; EC 1.2.1.12]
- Parp1 (110559482): poly [ADP-ribose] polymerase 1 isoform X1 [K24070; EC 2.4.2.30]
- G6pd (110562527): glucose-6-phosphate 1-dehydrogenase [K00036; EC 1.1.1.49, 1.1.1.363]
- Gsr (110548337): glutathione reductase, mitochondrial [K00383; EC 1.8.1.7]
- Tgfbr1 (110551136): TGF-beta receptor type-1 isoform X1 [K04674; EC 2.7.11.30]
- Tgfbr2 (110547249): TGF-beta receptor type-2 isoform X1 [K04388; EC 2.7.11.30]
- Smad2 (110550301): mothers against decapentaplegic homolog 2 isoform X1 [K04500]
- Smad3 (110557887): mothers against decapentaplegic homolog 3 [K23605]
- 110563159: 1-phosphatidylinositol 4,5-bisphosphate phosphodiesterase beta-4 isoform X1 [K05858; EC 3.1.4.11]
- Plcb1 (110555720): 1-phosphatidylinositol 4,5-bisphosphate phosphodiesterase beta-1 isoform X1 [K05858; EC 3.1.4.11]
- Plcb3 (110551595): 1-phosphatidylinositol 4,5-bisphosphate phosphodiesterase beta-3 [K05858; EC 3.1.4.11]
- Plcb2 (110550598): 1-phosphatidylinositol 4,5-bisphosphate phosphodiesterase beta-2 isoform X1 [K05858; EC 3.1.4.11]
- 110547034: angiotensin-converting enzyme-like protein Ace3 [K01283; EC 3.4.15.1]
- 110547055: angiotensin-converting enzyme isoform X1 [K01283; EC 3.4.15.1]

Compounds on the reference map, across all species:
H2O; ATP; NADPH; NADP+; Pyruvate; Acetyl-CoA; Hydrogen peroxide; D-Glucose; UDP-N-acetyl-alpha-D-glucosamine; Glutathione; Calcium cation; D-Fructose 6-phosphate; D-Glucose 6-phosphate; D-Fructose; D-Glyceraldehyde 3-phosphate; Glutathione disulfide; Fatty acid; Diacylglycerol; N-Acylsphingosine; 3-Phospho-D-glyceroyl phosphate; L-Carnitine; D-Glucosamine 6-phosphate; Starch; Nitric oxide; Methylglyoxal; Superoxide; D-Sorbitol; Angiotensin I; Angiotensin II; Long-chain acyl-CoA; Phosphatidylinositol-3,4,5-trisphosphate; alpha-D-Glucosamine 1-phosphate; Hydroxyl radical; [Protein]-N(epsilon)-(carboxymethyl)lysine; [Protein]-N(epsilon)-(carboxyethyl)lysine; [Protein]-pyrraline; [Protein]-pentosidine; Fructose 3-phosphate; 3-Deoxyglucosone

Name of this pathway: Diabetic cardiomyopathy - Meriones unguiculatus (Mongolian gerbil)
KEGG pathway mun05415
Class: Human Diseases > Cardiovascular disease

Diabetic cardiomyopathy has been defined as left ventricular dysfunction that occurs among patients with diabetes mellitus independent of a recognized cause such as coronary artery disease or hypertension. The pathogenesis of diabetic cardiomyopathy broadly involves hyperglycemia, increased circulating fatty acids, and insulin resistance contributing to reactive oxygen species (ROS) generation, mitochondrial dysfunction, impaired calcium metabolism, Renin-Angiotensin System (RAS) activation, and altered substrate metabolism. These effects result in cardiac fibrosis, hypertrophy, cardiomyocyte death, contractile dysfunction, endothelial cell damage and eventually heart failure. In the process of cardiac fibrosis, cardiac fibroblasts are the final effector cell.

Related pathways:
- Glycolysis / Gluconeogenesis; Citrate cycle (TCA cycle); Oxidative phosphorylation; Amino sugar and nucleotide sugar metabolism; PPAR signaling pathway; Sphingolipid signaling pathway; mTOR signaling pathway; Apoptosis; Cardiac muscle contraction; TGF-beta signaling pathway; Renin-angiotensin system; Insulin signaling pathway; Type II diabetes mellitus; Insulin resistance; AGE-RAGE signaling pathway in diabetic complications; Type I diabetes mellitus
